AGORA2 Bifidobacterium longum BG7: Thiamine metabolism
Organism: Bifidobacterium longum BG7
10 reactions and 8 genes.

1. 4-amino-5-hydroxymethyl-2-methylpyrimidine synthetase
   5-amino-1-(5-phospho-D-ribosyl)imidazole + H2O => 4-Amino-5-hydroxymethyl-2-methylpyrimidine + glycolaldehyde + 0.5 O2 + phosphate  (cytosol)
   Genes: Bifidobacterium_longum_BG7__.RAST.CDS.1423

2. hydroxymethylpyrimidine kinase (ATP), EC 2.7.1.49
   4-Amino-5-hydroxymethyl-2-methylpyrimidine + ATP => 4-Amino-2-methyl-5-phosphomethylpyrimidine + ADP + H+  (cytosol)
   Genes: Bifidobacterium_longum_BG7__.RAST.CDS.1425

3. phosphomethylpyrimidine kinase, EC 2.7.4.7
   4-Amino-2-methyl-5-phosphomethylpyrimidine + ATP => 2-Methyl-4-amino-5-hydroxymethylpyrimidine diphosphate + ADP  (cytosol)
   Genes: Bifidobacterium_longum_BG7__.RAST.CDS.1425

4. thiamine-phosphate diphosphorylase, EC 2.5.1.3
   2-Methyl-4-amino-5-hydroxymethylpyrimidine diphosphate + 4-Methyl-5-(2-phosphoethyl)-thiazole + H+ => Diphosphate + Thiamin monophosphate  (cytosol)

5. Thiamin Phosphatase, EC 3.1.3.1, 3.1.3.100, 3.1.3.2
   H2O + Thiamin monophosphate => phosphate + Thiamin  (cytosol)

6. Thiamin Pyrophosphokinase (Ec 2.7.6.2)
   ATP + Thiamin => AMP + H+ + Thiamine diphosphate  (cytosol)
   Genes: Bifidobacterium_longum_BG7__.RAST.CDS.1322

7. thiamine-phosphate kinase, EC 2.7.4.16
   ATP + Thiamin monophosphate => ADP + Thiamine diphosphate  (cytosol)

8. 4-amino-2-methyl-5-phosphomethylpyrimidine synthetase
   5-amino-1-(5-phospho-D-ribosyl)imidazole + H2O + NAD+ => 4-Amino-2-methyl-5-phosphomethylpyrimidine + 2 Formate + 3 H+ + NADH  (cytosol)

9. hydroxyethylthiazole kinase, EC 2.7.1.50
   4-Methyl-5-(2-hydroxyethyl)-thiazole + ATP => 4-Methyl-5-(2-phosphoethyl)-thiazole + ADP + H+  (cytosol)
   Genes: Bifidobacterium_longum_BG7__.RAST.CDS.1422

10. thiazole phosphate synthesis
   ATP + L-cysteine + 1-deoxy-D-xylulose 5-phosphate + L-tyrosine => 4-Hydroxy-benzyl alcohol + 4-Methyl-5-(2-phosphoethyl)-thiazole + L-alanine + AMP + CO2 + H2O + H+ + Diphosphate  (cytosol)
   Genes: Bifidobacterium_longum_BG7__.RAST.CDS.1307 and unknown gene and Bifidobacterium_longum_BG7__.RAST.CDS.669 and Bifidobacterium_longum_BG7__.RAST.CDS.670 and Bifidobacterium_longum_BG7__.RAST.CDS.671 and unknown gene